EMBL GEMs Sphingomonas azotifigens NBRC 15497: Glycerophospholipid metabolism
Organism: Sphingomonas azotifigens NBRC 15497
116 reactions and 18 genes.
The model file names no subsystems; reactions are grouped by the subsystem or pathway that their identifiers have in BiGG, VMH, KEGG or MetaCyc, so a group may be only a fragment of its pathway.

1. Acyl-(acyl carrier protein):phosphate acyltransferase (C12:0) (ACPPAT120)
   Dodecanoyl-ACP (n-C12:0ACP) + H+ + Phosphate => Acyl carrier protein + Dodecanoly-phosphate (n-C12:0)  (cytosol)
   Genes: WP_084582392.1 or (WP_010543822.1 and WP_084582392.1)

2. Acyl-phosphate:glycerol-3-phosphate acyltransferase (C12:0) (APG3PAT120)
   Dodecanoly-phosphate (n-C12:0) + Glycerol 3-phosphate => 1-dodecanoyl-sn-glycerol 3-phosphate + H+ + Phosphate  (cytosol)
   Genes: WP_084583078.1

3. 1-tetradecanoyl-sn-glycerol 3-phosphate O-acyltransferase (n-C12:0) (AGPAT120), EC 2.3.1.51
   1-dodecanoyl-sn-glycerol 3-phosphate + Dodecanoyl-ACP (n-C12:0ACP) => Acyl carrier protein + 1,2-didodecanoyl-sn-glycerol 3-phosphate  (cytosol)
   Genes: WP_084582837.1 or WP_084583532.1

4. CDP-diacylglycerol synthetase (n-C12:0) (DASYN120), EC 2.7.7.41
   CTP + H+ + 1,2-didodecanoyl-sn-glycerol 3-phosphate => CDP-1,2-didodecanoylglycerol + Diphosphate  (cytosol)
   Genes: WP_084580973.1

5. Phosphatidylglycerol synthase (n-C12:0) (PGSA120), EC 2.7.8.5
   CDP-1,2-didodecanoylglycerol + Glycerol 3-phosphate => CMP + H+ + Phosphatidylglycerophosphate (didodecanoyl, n-C12:0)  (cytosol)
   Genes: WP_084581995.1

6. Phosphatidylserine syntase (n-C12:0) (PSSA120), EC 2.7.8.8
   CDP-1,2-didodecanoylglycerol + L-Serine => CMP + H+ + Phosphatidylserine (didodecanoyl, n-C12:0)  (cytosol)

7. Phosphatidylserine decarboxylase (n-C12:0) (PSD120), EC 4.1.1.65
   H+ + Phosphatidylserine (didodecanoyl, n-C12:0) => CO2 + Phosphatidylethanolamine (didodecanoyl, n-C12:0)  (cytosol)
   Genes: WP_084580983.1 or WP_084583004.1

8. Acyl-(acyl carrier protein):phosphate acyltransferase (C14:0) (ACPPAT140)
   H+ + Myristoyl-ACP (n-C14:0ACP) + Phosphate => Acyl carrier protein + Tetradecanoyl-phosphate (n-C14:0)  (cytosol)
   Genes: WP_084582392.1 or (WP_010543822.1 and WP_084582392.1)

9. Acyl-phosphate:glycerol-3-phosphate acyltransferase (C14:0) (APG3PAT140)
   Glycerol 3-phosphate + Tetradecanoyl-phosphate (n-C14:0) => 1-tetradecanoyl-sn-glycerol 3-phosphate + H+ + Phosphate  (cytosol)
   Genes: WP_084583078.1

10. 1-tetradecanoyl-sn-glycerol 3-phosphate O-acyltransferase (n-C14:0) (AGPAT140), EC 2.3.1.51
   1-tetradecanoyl-sn-glycerol 3-phosphate + Myristoyl-ACP (n-C14:0ACP) => Acyl carrier protein + 1,2-ditetradecanoyl-sn-glycerol 3-phosphate  (cytosol)
   Genes: WP_084582837.1 or WP_084583532.1

11. CDP-diacylglycerol synthetase (n-C14:0) (DASYN140), EC 2.7.7.41
   CTP + H+ + 1,2-ditetradecanoyl-sn-glycerol 3-phosphate => CDP-1,2-ditetradecanoylglycerol + Diphosphate  (cytosol)
   Genes: WP_084580973.1

12. Phosphatidylglycerol synthase (n-C14:0) (PGSA140)
   CDP-1,2-ditetradecanoylglycerol + Glycerol 3-phosphate => CMP + H+ + Phosphatidylglycerophosphate (ditetradecanoyl, n-C14:0)  (cytosol)
   Genes: WP_084581995.1

13. Phosphatidylserine syntase (n-C14:0) (PSSA140)
   CDP-1,2-ditetradecanoylglycerol + L-Serine => CMP + H+ + Phosphatidylserine (ditetradecanoyl, n-C14:0)  (cytosol)

14. Phosphatidylserine decarboxylase (n-C14:0) (PSD140)
   H+ + Phosphatidylserine (ditetradecanoyl, n-C14:0) => CO2 + Phosphatidylethanolamine (ditetradecanoyl, n-C14:0)  (cytosol)
   Genes: WP_084580983.1 or WP_084583004.1

15. Acyl-(acyl carrier protein):phosphate acyltransferase (C14:1) (ACPPAT141)
   H+ + Phosphate + Cis-tetradec-7-enoyl-[acyl-carrier protein] (n-C14:1) => Acyl carrier protein + Tetradecanoyl-phosphate (n-C14:1)  (cytosol)
   Genes: WP_084582392.1 or (WP_010543822.1 and WP_084582392.1)

16. Acyl-phosphate:glycerol-3-phosphate acyltransferase (C14:1) (APG3PAT141)
   Glycerol 3-phosphate + Tetradecanoyl-phosphate (n-C14:1) => 1-tetradec-7-enoyl-sn-glycerol 3-phosphate + H+ + Phosphate  (cytosol)
   Genes: WP_084583078.1

17. 1-tetradec-7-enoyl-sn-glycerol 3-phosphate O-acyltransferase (n-C14:1) (AGPAT141), EC 2.3.1.51
   1-tetradec-7-enoyl-sn-glycerol 3-phosphate + Cis-tetradec-7-enoyl-[acyl-carrier protein] (n-C14:1) => Acyl carrier protein + 1,2-ditetradec-7-enoyl-sn-glycerol 3-phosphate  (cytosol)
   Genes: WP_084582837.1 or WP_084583532.1

18. CDP-diacylglycerol synthetase (n-C14:1) (DASYN141), EC 2.7.7.41
   CTP + H+ + 1,2-ditetradec-7-enoyl-sn-glycerol 3-phosphate => CDP-1,2-ditetradec-7-enoylglycerol + Diphosphate  (cytosol)
   Genes: WP_084580973.1

19. Phosphatidylglycerol synthase (n-C14:1) (PGSA141)
   CDP-1,2-ditetradec-7-enoylglycerol + Glycerol 3-phosphate => CMP + H+ + Phosphatidylglycerophosphate (ditetradec-7-enoyl, n-C14:1)  (cytosol)
   Genes: WP_084581995.1

20. Phosphatidylserine syntase (n-C14:1) (PSSA141)
   CDP-1,2-ditetradec-7-enoylglycerol + L-Serine => CMP + H+ + Phosphatidylserine (ditetradec-7-enoyl, n-C14:1)  (cytosol)

21. Phosphatidylserine decarboxylase (n-C14:1) (PSD141)
   H+ + Phosphatidylserine (ditetradec-7-enoyl, n-C14:1) => CO2 + Phosphatidylethanolamine (ditetradec-7-enoyl, n-C14:1)  (cytosol)
   Genes: WP_084580983.1 or WP_084583004.1

22. Acyl-(acyl carrier protein):phosphate acyltransferase (C16:0) (ACPPAT160)
   H+ + Palmitoyl-ACP (n-C16:0ACP) + Phosphate => Acyl carrier protein + Hexadecanoyl-phosphate (n-C16:0)  (cytosol)
   Genes: WP_084582392.1 or (WP_010543822.1 and WP_084582392.1)

23. Acyl-phosphate:glycerol-3-phosphate acyltransferase (C16:0) (APG3PAT160)
   Glycerol 3-phosphate + Hexadecanoyl-phosphate (n-C16:0) => 1-hexadecanoyl-sn-glycerol 3-phosphate + H+ + Phosphate  (cytosol)
   Genes: WP_084583078.1

24. 1-hexadecanoyl-sn-glycerol 3-phosphate O-acyltransferase (n-C16:0) (AGPAT160), EC 2.3.1.51
   1-hexadecanoyl-sn-glycerol 3-phosphate + Palmitoyl-ACP (n-C16:0ACP) => Acyl carrier protein + 1,2-dihexadecanoyl-sn-glycerol 3-phosphate  (cytosol)
   Genes: WP_084582837.1 or WP_084583532.1

25. CDP-diacylglycerol synthetase (n-C16:0) (DASYN160), EC 2.7.7.41
   CTP + H+ + 1,2-dihexadecanoyl-sn-glycerol 3-phosphate => CDP-1,2-dihexadecanoylglycerol + Diphosphate  (cytosol)
   Genes: WP_084580973.1

26. Phosphatidylglycerol synthase (n-C16:0) (PGSA160), EC 2.7.8.5
   CDP-1,2-dihexadecanoylglycerol + Glycerol 3-phosphate => CMP + H+ + Phosphatidylglycerophosphate (dihexadecanoyl, n-C16:0)  (cytosol)
   Genes: WP_084581995.1

27. Phosphatidylserine syntase (n-C16:0) (PSSA160), EC 2.7.8.8
   CDP-1,2-dihexadecanoylglycerol + L-Serine => CMP + H+ + Phosphatidylserine (dihexadecanoyl, n-C16:0)  (cytosol)
   Genes: WP_084580981.1

28. Phosphatidylserine decarboxylase (n-C16:0) (PSD160), EC 4.1.1.65
   H+ + Phosphatidylserine (dihexadecanoyl, n-C16:0) => CO2 + Phosphatidylethanolamine (dihexadecanoyl, n-C16:0)  (cytosol)
   Genes: WP_084580983.1 or WP_084583004.1

29. Acyl-(acyl carrier protein):phosphate acyltransferase (C16:1) (ACPPAT161)
   H+ + Cis-hexadec-9-enoyl-[acyl-carrier protein] (n-C16:1) + Phosphate => Acyl carrier protein + Hexadecanoyl-phosphate (n-C16:1)  (cytosol)
   Genes: WP_084582392.1 or (WP_010543822.1 and WP_084582392.1)

30. Acyl-phosphate:glycerol-3-phosphate acyltransferase (C16:1) (APG3PAT161)
   Glycerol 3-phosphate + Hexadecanoyl-phosphate (n-C16:1) => 1-hexadec-9-enoyl-sn-glycerol 3-phosphate + H+ + Phosphate  (cytosol)
   Genes: WP_084583078.1

31. 1-hexadec-7-enoyl-sn-glycerol 3-phosphate O-acyltransferase (n-C16:1) (AGPAT161), EC 2.3.1.51
   1-hexadec-9-enoyl-sn-glycerol 3-phosphate + Cis-hexadec-9-enoyl-[acyl-carrier protein] (n-C16:1) => Acyl carrier protein + 1,2-dihexadec-9-enoyl-sn-glycerol 3-phosphate  (cytosol)
   Genes: WP_084582837.1 or WP_084583532.1

32. CDP-diacylglycerol synthetase (n-C16:1) (DASYN161), EC 2.7.7.41
   CTP + H+ + 1,2-dihexadec-9-enoyl-sn-glycerol 3-phosphate => CDP-1,2-dihexadec-9-enoylglycerol + Diphosphate  (cytosol)
   Genes: WP_084580973.1

33. Phosphatidylglycerol synthase (n-C16:1) (PGSA161), EC 2.7.8.5
   CDP-1,2-dihexadec-9-enoylglycerol + Glycerol 3-phosphate => CMP + H+ + Phosphatidylglycerophosphate (dihexadec-9-enoyl, n-C16:1)  (cytosol)
   Genes: WP_084581995.1

34. Phosphatidylserine syntase (n-C16:1) (PSSA161), EC 2.7.8.8
   CDP-1,2-dihexadec-9-enoylglycerol + L-Serine => CMP + H+ + Phosphatidylserine (dihexadec-9-enoyl, n-C16:1)  (cytosol)

35. Phosphatidylserine decarboxylase (n-C16:1) (PSD161), EC 4.1.1.65
   H+ + Phosphatidylserine (dihexadec-9-enoyl, n-C16:1) => CO2 + Phosphatidylethanolamine (dihexadec-9enoyl, n-C16:1)  (cytosol)
   Genes: WP_084580983.1 or WP_084583004.1

36. Acyl-(acyl carrier protein):phosphate acyltransferase (C18:0) (ACPPAT180)
   H+ + Octadecanoyl-ACP (n-C18:0ACP) + Phosphate => Acyl carrier protein + Octadecanoyl-phosphate (n-C18:0)  (cytosol)
   Genes: WP_084582392.1 or (WP_010543822.1 and WP_084582392.1)

37. Acyl-phosphate:glycerol-3-phosphate acyltransferase (C18:0) (APG3PAT180)
   Glycerol 3-phosphate + Octadecanoyl-phosphate (n-C18:0) => 1-octadecanoyl-sn-glycerol 3-phosphate + H+ + Phosphate  (cytosol)
   Genes: WP_084583078.1

38. 1-octadecanoyl-sn-glycerol 3-phosphate O-acyltransferase (n-C18:0) (AGPAT180), EC 2.3.1.51
   1-octadecanoyl-sn-glycerol 3-phosphate + Octadecanoyl-ACP (n-C18:0ACP) => Acyl carrier protein + 1,2-dioctadecanoyl-sn-glycerol 3-phosphate  (cytosol)
   Genes: WP_084582837.1 or WP_084583532.1

39. CDP-diacylglycerol synthetase (n-C18:0) (DASYN180), EC 2.7.7.41
   CTP + H+ + 1,2-dioctadecanoyl-sn-glycerol 3-phosphate => CDP-1,2-dioctadecanoylglycerol + Diphosphate  (cytosol)
   Genes: WP_084580973.1

40. Phosphatidylglycerol synthase (n-C18:0) (PGSA180), EC 2.7.8.5
   CDP-1,2-dioctadecanoylglycerol + Glycerol 3-phosphate => CMP + H+ + Phosphatidylglycerophosphate (dioctadecanoyl, n-C18:0)  (cytosol)
   Genes: WP_084581995.1

41. Phosphatidylserine syntase (n-C18:0) (PSSA180), EC 2.7.8.8
   CDP-1,2-dioctadecanoylglycerol + L-Serine => CMP + H+ + Phosphatidylserine (dioctadecanoyl, n-C18:0)  (cytosol)
   Genes: WP_084580981.1

42. Phosphatidylserine decarboxylase (n-C18:0) (PSD180), EC 4.1.1.65
   H+ + Phosphatidylserine (dioctadecanoyl, n-C18:0) => CO2 + Phosphatidylethanolamine (dioctadecanoyl, n-C18:0)  (cytosol)
   Genes: WP_084580983.1 or WP_084583004.1

43. Acyl-(acyl carrier protein):phosphate acyltransferase (C18:1) (ACPPAT181)
   H+ + Cis-octadec-11-enoyl-[acyl-carrier protein] (n-C18:1) + Phosphate => Acyl carrier protein + Octadecanoyl-phosphate (n-C18:1)  (cytosol)
   Genes: WP_084582392.1 or (WP_010543822.1 and WP_084582392.1)

44. Acyl-phosphate:glycerol-3-phosphate acyltransferase (C18:1) (APG3PAT181)
   Glycerol 3-phosphate + Octadecanoyl-phosphate (n-C18:1) => 1-octadec-11-enoyl-sn-glycerol 3-phosphate + H+ + Phosphate  (cytosol)
   Genes: WP_084583078.1

45. 1-octadec-7-enoyl-sn-glycerol 3-phosphate O-acyltransferase (n-C18:1) (AGPAT181), EC 2.3.1.51
   1-octadec-11-enoyl-sn-glycerol 3-phosphate + Cis-octadec-11-enoyl-[acyl-carrier protein] (n-C18:1) => Acyl carrier protein + 1,2-dioctadec-11-enoyl-sn-glycerol 3-phosphate  (cytosol)
   Genes: WP_084582837.1 or WP_084583532.1

46. CDP-diacylglycerol synthetase (n-C18:1) (DASYN181), EC 2.7.7.41
   CTP + H+ + 1,2-dioctadec-11-enoyl-sn-glycerol 3-phosphate => CDP-1,2-dioctadec-11-enoylglycerol + Diphosphate  (cytosol)
   Genes: WP_084580973.1

47. Phosphatidylglycerol synthase (n-C18:1) (PGSA181), EC 2.7.8.5
   CDP-1,2-dioctadec-11-enoylglycerol + Glycerol 3-phosphate => CMP + H+ + Phosphatidylglycerophosphate (dioctadec-11-enoyl, n-C18:1)  (cytosol)
   Genes: WP_084581995.1

48. Phosphatidylserine syntase (n-C18:1) (PSSA181), EC 2.7.8.8
   CDP-1,2-dioctadec-11-enoylglycerol + L-Serine => CMP + H+ + Phosphatidylserine (dioctadec-11-enoyl, n-C18:1)  (cytosol)

49. Phosphatidylserine decarboxylase (n-C18:1) (PSD181), EC 4.1.1.65
   H+ + Phosphatidylserine (dioctadec-11-enoyl, n-C18:1) => CO2 + Phosphatidylethanolamine (dioctadec-11-enoyl, n-C18:1)  (cytosol)
   Genes: WP_084580983.1 or WP_084583004.1

50. Aldose reductase (acetol) (ALR4x)
   Acetol + H+ + NADH => (R)-Propane-1,2-diol + NAD+  (cytosol)
   Genes: WP_084582361.1

51. Lysophospholipase L2 (2-acylglycerophosphotidate, n-C12:0) (LPLIPAL2A120), EC 3.1.1.5
   2-dodecanoyl-sn-glycerol 3-phosphate + H2O => Dodecanoate (n-C12:0) + Glycerol 3-phosphate + 2 H+  (cytosol)
   Genes: WP_084582190.1

52. 2-acyl-glycerophospho-ethanolamine acyltransferase (n-C12:0) (2AGPEAT120)
   2-Acyl-sn-glycero-3-phosphoethanolamine (n-C12:0) + ATP + Dodecanoate (n-C12:0) => AMP + Phosphatidylethanolamine (didodecanoyl, n-C12:0) + Diphosphate  (cytosol)
   Genes: WP_084582084.1

53. 2-acyl-glycerophospho-glycerol acyltransferase (n-C12:0) (2AGPGAT120)
   2-Acyl-sn-glycero-3-phosphoglycerol (n-C12:0) + ATP + Dodecanoate (n-C12:0) => AMP + Phosphatidylglycerol (didodecanoyl, n-C12:0) + Diphosphate  (cytosol)
   Genes: WP_084582084.1

54. Glycerol-3-phosphate dehydrogenase (NAD) (G3PD1), EC 1.1.1.94
   Glycerol 3-phosphate + NAD+ <=> Dihydroxyacetone phosphate + H+ + NADH  (cytosol)
   Genes: WP_084584222.1

55. Lysophospholipase L2 (2-acylglycerophosphotidate, n-C14:0) (LPLIPAL2A140), EC 3.1.1.5
   2-tetradecanoyl-sn-glycerol 3-phosphate + H2O => Glycerol 3-phosphate + 2 H+ + Tetradecanoate (n-C14:0)  (cytosol)
   Genes: WP_084582190.1

56. 2-acyl-glycerophospho-ethanolamine acyltransferase (n-C14:0) (2AGPEAT140)
   2-Acyl-sn-glycero-3-phosphoethanolamine (n-C14:0) + ATP + Tetradecanoate (n-C14:0) => AMP + Phosphatidylethanolamine (ditetradecanoyl, n-C14:0) + Diphosphate  (cytosol)
   Genes: WP_084582084.1

57. 2-acyl-glycerophospho-glycerol acyltransferase (n-C14:0) (2AGPGAT140)
   2-Acyl-sn-glycero-3-phosphoglycerol (n-C14:0) + ATP + Tetradecanoate (n-C14:0) => AMP + Phosphatidylglycerol (ditetradecanoyl, n-C14:0) + Diphosphate  (cytosol)
   Genes: WP_084582084.1

58. Lysophospholipase L2 (2-acylglycerophosphotidate, n-C14:1) (LPLIPAL2A141), EC 3.1.1.5
   2-tetradec-7-enoyl-sn-glycerol 3-phosphate + H2O => Glycerol 3-phosphate + 2 H+ + Tetradecenoate (n-C14:1)  (cytosol)
   Genes: WP_084582190.1

59. 2-acyl-glycerophospho-ethanolamine acyltransferase (n-C14:1) (2AGPEAT141)
   2-Acyl-sn-glycero-3-phosphoethanolamine (n-C14:1) + ATP + Tetradecenoate (n-C14:1) => AMP + Phosphatidylethanolamine (ditetradec-7-enoyl, n-C14:1) + Diphosphate  (cytosol)
   Genes: WP_084582084.1

60. 2-acyl-glycerophospho-glycerol acyltransferase (n-C14:1) (2AGPGAT141)
   2-Acyl-sn-glycero-3-phosphoglycerol (n-C14:1) + ATP + Tetradecenoate (n-C14:1) => AMP + Phosphatidylglycerol (ditetradec-7-enoyl, n-C14:1) + Diphosphate  (cytosol)
   Genes: WP_084582084.1

61. Lysophospholipase L2 (2-acylglycerophosphotidate, n-C16:0) (LPLIPAL2A160), EC 3.1.1.5
   2-hexadecanoyl-sn-glycerol 3-phosphate + H2O => Glycerol 3-phosphate + 2 H+ + Hexadecanoate (n-C16:0)  (cytosol)
   Genes: WP_084582190.1

62. 2-acyl-glycerophospho-ethanolamine acyltransferase (n-C16:0) (2AGPEAT160), EC 2.3.1.40
   2-Acyl-sn-glycero-3-phosphoethanolamine (n-C16:0) + ATP + Hexadecanoate (n-C16:0) => AMP + Phosphatidylethanolamine (dihexadecanoyl, n-C16:0) + Diphosphate  (cytosol)
   Genes: WP_084582084.1

63. 2-acyl-glycerophospho-glycerol acyltransferase (n-C16:0) (2AGPGAT160)
   2-Acyl-sn-glycero-3-phosphoglycerol (n-C16:0) + ATP + Hexadecanoate (n-C16:0) => AMP + Phosphatidylglycerol (dihexadecanoyl, n-C16:0) + Diphosphate  (cytosol)
   Genes: WP_084582084.1

64. Lysophospholipase L2 (2-acylglycerophosphotidate, n-C16:1) (LPLIPAL2A161)
   2-hexadec-9-enoyl-sn-glycerol 3-phosphate + H2O => Glycerol 3-phosphate + 2 H+ + Hexadecenoate (n-C16:1)  (cytosol)
   Genes: WP_084582190.1

65. 2-acyl-glycerophospho-ethanolamine acyltransferase (n-C16:1) (2AGPEAT161)
   2-Acyl-sn-glycero-3-phosphoethanolamine (n-C16:1) + ATP + Hexadecenoate (n-C16:1) => AMP + Phosphatidylethanolamine (dihexadec-9enoyl, n-C16:1) + Diphosphate  (cytosol)
   Genes: WP_084582084.1

66. 2-acyl-glycerophospho-glycerol acyltransferase (n-C16:1) (2AGPGAT161)
   2-Acyl-sn-glycero-3-phosphoglycerol (n-C16:1) + ATP + Hexadecenoate (n-C16:1) => AMP + Phosphatidylglycerol (dihexadec-9-enoyl, n-C16:1) + Diphosphate  (cytosol)
   Genes: WP_084582084.1

67. Lysophospholipase L2 (2-acylglycerophosphotidate, n-C18:0) (LPLIPAL2A180), EC 3.1.1.5
   2-octadecanoyl-sn-glycerol 3-phosphate + H2O => Glycerol 3-phosphate + 2 H+ + Octadecanoate (n-C18:0)  (cytosol)
   Genes: WP_084582190.1

68. 2-acyl-glycerophospho-ethanolamine acyltransferase (n-C18:0) (2AGPEAT180), EC 2.3.1.40
   2-Acyl-sn-glycero-3-phosphoethanolamine (n-C18:0) + ATP + Octadecanoate (n-C18:0) => AMP + Phosphatidylethanolamine (dioctadecanoyl, n-C18:0) + Diphosphate  (cytosol)
   Genes: WP_084582084.1

69. 2-acyl-glycerophospho-glycerol acyltransferase (n-C18:0) (2AGPGAT180)
   2-Acyl-sn-glycero-3-phosphoglycerol (n-C18:0) + ATP + Octadecanoate (n-C18:0) => AMP + Phosphatidylglycerol (dioctadecanoyl, n-C18:0) + Diphosphate  (cytosol)
   Genes: WP_084582084.1

70. Lysophospholipase L2 (2-acylglycerophosphotidate, n-C18:1) (LPLIPAL2A181)
   2-octadec-11-enoyl-sn-glycerol 3-phosphate + H2O => Glycerol 3-phosphate + 2 H+ + Octadecenoate (n-C18:1)  (cytosol)
   Genes: WP_084582190.1

71. 2-acyl-glycerophospho-ethanolamine acyltransferase (n-C18:1) (2AGPEAT181)
   2-Acyl-sn-glycero-3-phosphoethanolamine (n-C18:1) + ATP + Octadecenoate (n-C18:1) => AMP + Phosphatidylethanolamine (dioctadec-11-enoyl, n-C18:1) + Diphosphate  (cytosol)
   Genes: WP_084582084.1

72. 2-acyl-glycerophospho-glycerol acyltransferase (n-C18:1) (2AGPGAT181)
   2-Acyl-sn-glycero-3-phosphoglycerol (n-C18:1) + ATP + Octadecenoate (n-C18:1) => AMP + Phosphatidylglycerol (dioctadec-11-enoyl, n-C18:1) + Diphosphate  (cytosol)
   Genes: WP_084582084.1

73. Lysophospholipase L2 (2-acylglycerophosphoethanolamine, n-C12:0) (LPLIPAL2E120)
   2-Acyl-sn-glycero-3-phosphoethanolamine (n-C12:0) + H2O => Dodecanoate (n-C12:0) + Sn-Glycero-3-phosphoethanolamine + H+  (cytosol)
   Genes: WP_084582190.1

74. Glycerophosphodiester phosphodiesterase (Glycerophosphoethanolamine) (GPDDA2), EC 3.1.4.46
   Sn-Glycero-3-phosphoethanolamine + H2O => Ethanolamine + Glycerol 3-phosphate + H+  (cytosol)
   Genes: WP_084583241.1 or WP_084583277.1

75. Lysophospholipase L2 (2-acylglycerophosphoethanolamine, n-C14:0) (LPLIPAL2E140)
   2-Acyl-sn-glycero-3-phosphoethanolamine (n-C14:0) + H2O => Sn-Glycero-3-phosphoethanolamine + H+ + Tetradecanoate (n-C14:0)  (cytosol)
   Genes: WP_084582190.1

76. Lysophospholipase L2 (2-acylglycerophosphoethanolamine, n-C14:1) (LPLIPAL2E141)
   2-Acyl-sn-glycero-3-phosphoethanolamine (n-C14:1) + H2O => Sn-Glycero-3-phosphoethanolamine + H+ + Tetradecenoate (n-C14:1)  (cytosol)
   Genes: WP_084582190.1

77. Lysophospholipase L2 (2-acylglycerophosphoethanolamine, n-C16:0) (LPLIPAL2E160), EC 3.1.1.5
   2-Acyl-sn-glycero-3-phosphoethanolamine (n-C16:0) + H2O => Sn-Glycero-3-phosphoethanolamine + H+ + Hexadecanoate (n-C16:0)  (cytosol)
   Genes: WP_084579415.1 or WP_084582190.1

78. Lysophospholipase L2 (2-acylglycerophosphoethanolamine, n-C16:1) (LPLIPAL2E161)
   2-Acyl-sn-glycero-3-phosphoethanolamine (n-C16:1) + H2O => Sn-Glycero-3-phosphoethanolamine + H+ + Hexadecenoate (n-C16:1)  (cytosol)
   Genes: WP_084582190.1

79. Lysophospholipase L2 (2-acylglycerophosphoethanolamine, n-C18:0) (LPLIPAL2E180), EC 3.1.1.5
   2-Acyl-sn-glycero-3-phosphoethanolamine (n-C18:0) + H2O => Sn-Glycero-3-phosphoethanolamine + H+ + Octadecanoate (n-C18:0)  (cytosol)
   Genes: WP_084579415.1 or WP_084582190.1

80. Lysophospholipase L2 (2-acylglycerophosphoethanolamine, n-C18:1) (LPLIPAL2E181)
   2-Acyl-sn-glycero-3-phosphoethanolamine (n-C18:1) + H2O => Sn-Glycero-3-phosphoethanolamine + H+ + Octadecenoate (n-C18:1)  (cytosol)
   Genes: WP_084582190.1

81. Lysophospholipase L2 (2-acylglycerophosphoglycerol, n-C12:0) (LPLIPAL2G120)
   2-Acyl-sn-glycero-3-phosphoglycerol (n-C12:0) + H2O => Dodecanoate (n-C12:0) + Glycerophosphoglycerol + H+  (cytosol)
   Genes: WP_084582190.1

82. Glycerophosphodiester phosphodiesterase (Glycerophosphoglycerol) (GPDDA4), EC 3.1.4.46
   Glycerophosphoglycerol + H2O => Glycerol + Glycerol 3-phosphate + H+  (cytosol)
   Genes: WP_084583241.1

83. Lysophospholipase L2 (2-acylglycerophosphoglycerol, n-C14:0) (LPLIPAL2G140)
   2-Acyl-sn-glycero-3-phosphoglycerol (n-C14:0) + H2O => Glycerophosphoglycerol + H+ + Tetradecanoate (n-C14:0)  (cytosol)
   Genes: WP_084582190.1

84. Lysophospholipase L2 (2-acylglycerophosphoglycerol, n-C14:1) (LPLIPAL2G141)
   2-Acyl-sn-glycero-3-phosphoglycerol (n-C14:1) + H2O => Glycerophosphoglycerol + H+ + Tetradecenoate (n-C14:1)  (cytosol)
   Genes: WP_084582190.1

85. Lysophospholipase L2 (2-acylglycerophosphoglycerol, n-C16:0) (LPLIPAL2G160)
   2-Acyl-sn-glycero-3-phosphoglycerol (n-C16:0) + H2O => Glycerophosphoglycerol + H+ + Hexadecanoate (n-C16:0)  (cytosol)
   Genes: WP_084582190.1

86. Lysophospholipase L2 (2-acylglycerophosphoglycerol, n-C16:1) (LPLIPAL2G161)
   2-Acyl-sn-glycero-3-phosphoglycerol (n-C16:1) + H2O => Glycerophosphoglycerol + H+ + Hexadecenoate (n-C16:1)  (cytosol)
   Genes: WP_084582190.1

87. Lysophospholipase L2 (2-acylglycerophosphoglycerol, n-C18:0) (LPLIPAL2G180)
   2-Acyl-sn-glycero-3-phosphoglycerol (n-C18:0) + H2O => Glycerophosphoglycerol + H+ + Octadecanoate (n-C18:0)  (cytosol)
   Genes: WP_084582190.1

88. Lysophospholipase L2 (2-acylglycerophosphoglycerol, n-C18:1) (LPLIPAL2G181)
   2-Acyl-sn-glycero-3-phosphoglycerol (n-C18:1) + H2O => Glycerophosphoglycerol + H+ + Octadecenoate (n-C18:1)  (cytosol)
   Genes: WP_084582190.1

89. Phosphatidylglycerol phosphate phosphatase (periplasm, n-C14:0) (PGPP120pp), EC 3.1.3.27
   H2O + Phosphatidylglycerophosphate (didodecanoyl, n-C12:0) => Phosphatidylglycerol (didodecanoyl, n-C12:0) + Phosphate  (periplasm)

90. Phospholipase A1 (phosphatidylglycerol, n-C12:0) (periplasm) (PLIPA1G120pp)
   H2O + Phosphatidylglycerol (didodecanoyl, n-C12:0) => 2-Acyl-sn-glycero-3-phosphoglycerol (n-C12:0) + Dodecanoate (n-C12:0) + H+  (periplasm)
   Genes: WP_084583809.1

91. Phosphatidylglycerol phosphate phosphatase (periplasm, n-C14:0) (PGPP140pp)
   H2O + Phosphatidylglycerophosphate (ditetradecanoyl, n-C14:0) => Phosphatidylglycerol (ditetradecanoyl, n-C14:0) + Phosphate  (periplasm)

92. Phospholipase A1 (phosphatidylglycerol, n-C14:0) (periplasm) (PLIPA1G140pp)
   H2O + Phosphatidylglycerol (ditetradecanoyl, n-C14:0) => 2-Acyl-sn-glycero-3-phosphoglycerol (n-C14:0) + H+ + Tetradecanoate (n-C14:0)  (periplasm)
   Genes: WP_084583809.1

93. Phosphatidylglycerol phosphate phosphatase (periplasm, n-C14:1) (PGPP141pp)
   H2O + Phosphatidylglycerophosphate (ditetradec-7-enoyl, n-C14:1) => Phosphatidylglycerol (ditetradec-7-enoyl, n-C14:1) + Phosphate  (periplasm)

94. Phospholipase A1 (phosphatidylglycerol, n-C14:1) (periplasm) (PLIPA1G141pp)
   H2O + Phosphatidylglycerol (ditetradec-7-enoyl, n-C14:1) => 2-Acyl-sn-glycero-3-phosphoglycerol (n-C14:1) + H+ + Tetradecenoate (n-C14:1)  (periplasm)
   Genes: WP_084583809.1

95. Phosphatidylglycerol phosphate phosphatase (periplasm, n-C16:0) (PGPP160pp), EC 3.1.3.27
   H2O + Phosphatidylglycerophosphate (dihexadecanoyl, n-C16:0) => Phosphatidylglycerol (dihexadecanoyl, n-C16:0) + Phosphate  (periplasm)

96. Phospholipase A1 (phosphatidylglycerol, n-C16:0) (periplasm) (PLIPA1G160pp)
   H2O + Phosphatidylglycerol (dihexadecanoyl, n-C16:0) => 2-Acyl-sn-glycero-3-phosphoglycerol (n-C16:0) + H+ + Hexadecanoate (n-C16:0)  (periplasm)
   Genes: WP_084583809.1

97. Phosphatidylglycerol phosphate phosphatase (periplasm, n-C16:1) (PGPP161pp), EC 3.1.3.27
   H2O + Phosphatidylglycerophosphate (dihexadec-9-enoyl, n-C16:1) => Phosphatidylglycerol (dihexadec-9-enoyl, n-C16:1) + Phosphate  (periplasm)

98. Phospholipase A1 (phosphatidylglycerol, n-C16:1) (periplasm) (PLIPA1G161pp)
   H2O + Phosphatidylglycerol (dihexadec-9-enoyl, n-C16:1) => 2-Acyl-sn-glycero-3-phosphoglycerol (n-C16:1) + H+ + Hexadecenoate (n-C16:1)  (periplasm)
   Genes: WP_084583809.1

99. Phosphatidylglycerol phosphate phosphatase (periplasm, n-C18:0) (PGPP180pp), EC 3.1.3.27
   H2O + Phosphatidylglycerophosphate (dioctadecanoyl, n-C18:0) => Phosphatidylglycerol (dioctadecanoyl, n-C18:0) + Phosphate  (periplasm)

100. Phospholipase A1 (phosphatidylglycerol, n-C18:0) (periplasm) (PLIPA1G180pp)
   H2O + Phosphatidylglycerol (dioctadecanoyl, n-C18:0) => 2-Acyl-sn-glycero-3-phosphoglycerol (n-C18:0) + H+ + Octadecanoate (n-C18:0)  (periplasm)
   Genes: WP_084583809.1

101. Phosphatidylglycerol phosphate phosphatase (periplasm, n-C18:1) (PGPP181pp), EC 3.1.3.27
   H2O + Phosphatidylglycerophosphate (dioctadec-11-enoyl, n-C18:1) => Phosphatidylglycerol (dioctadec-11-enoyl, n-C18:1) + Phosphate  (periplasm)

102. Phospholipase A1 (phosphatidylglycerol, n-C18:1) (periplasm) (PLIPA1G181pp)
   H2O + Phosphatidylglycerol (dioctadec-11-enoyl, n-C18:1) => 2-Acyl-sn-glycero-3-phosphoglycerol (n-C18:1) + H+ + Octadecenoate (n-C18:1)  (periplasm)
   Genes: WP_084583809.1

103. Phospholipase A1 (phosphatidate, n-C12:0) (periplasm) (PLIPA1A120pp), EC 3.1.1.32
   H2O + 1,2-didodecanoyl-sn-glycerol 3-phosphate => 2-dodecanoyl-sn-glycerol 3-phosphate + Dodecanoate (n-C12:0)  (periplasm)
   Genes: WP_084583809.1

104. Phospholipase A1 (phosphatidate, n-C14:0) (periplasm) (PLIPA1A140pp), EC 3.1.1.32
   H2O + 1,2-ditetradecanoyl-sn-glycerol 3-phosphate => 2-tetradecanoyl-sn-glycerol 3-phosphate + Tetradecanoate (n-C14:0)  (periplasm)
   Genes: WP_084583809.1

105. Phospholipase A1 (phosphatidate, n-C14:1) (periplasm) (PLIPA1A141pp), EC 3.1.1.32
   H2O + 1,2-ditetradec-7-enoyl-sn-glycerol 3-phosphate => 2-tetradec-7-enoyl-sn-glycerol 3-phosphate + Tetradecenoate (n-C14:1)  (periplasm)
   Genes: WP_084583809.1

106. Phospholipase A1 (phosphatidate, n-C16:0) (periplasm) (PLIPA1A160pp), EC 3.1.1.32
   H2O + 1,2-dihexadecanoyl-sn-glycerol 3-phosphate => 2-hexadecanoyl-sn-glycerol 3-phosphate + Hexadecanoate (n-C16:0)  (periplasm)
   Genes: WP_084583809.1

107. Phospholipase A1 (phosphatidate, n-C16:1) (periplasm) (PLIPA1A161pp)
   H2O + 1,2-dihexadec-9-enoyl-sn-glycerol 3-phosphate => 2-hexadec-9-enoyl-sn-glycerol 3-phosphate + Hexadecenoate (n-C16:1)  (periplasm)
   Genes: WP_084583809.1

108. Phospholipase A1 (phosphatidate, n-C18:0) (periplasm) (PLIPA1A180pp), EC 3.1.1.32
   H2O + 1,2-dioctadecanoyl-sn-glycerol 3-phosphate => 2-octadecanoyl-sn-glycerol 3-phosphate + Octadecanoate (n-C18:0)  (periplasm)
   Genes: WP_084583809.1

109. Phospholipase A1 (phosphatidate, n-C18:1) (periplasm) (PLIPA1A181pp)
   H2O + 1,2-dioctadec-11-enoyl-sn-glycerol 3-phosphate => 2-octadec-11-enoyl-sn-glycerol 3-phosphate + Octadecenoate (n-C18:1)  (periplasm)
   Genes: WP_084583809.1

110. Phospholipase A1 (phosphatidylethanolamine, n-C12:0) (periplasm) (PLIPA1E120pp)
   H2O + Phosphatidylethanolamine (didodecanoyl, n-C12:0) => 2-Acyl-sn-glycero-3-phosphoethanolamine (n-C12:0) + Dodecanoate (n-C12:0) + H+  (periplasm)
   Genes: WP_084583809.1

111. Phospholipase A1 (phosphatidylethanolamine, n-C14:0) (periplasm) (PLIPA1E140pp)
   H2O + Phosphatidylethanolamine (ditetradecanoyl, n-C14:0) => 2-Acyl-sn-glycero-3-phosphoethanolamine (n-C14:0) + H+ + Tetradecanoate (n-C14:0)  (periplasm)
   Genes: WP_084583809.1

112. Phospholipase A1 (phosphatidylethanolamine, n-C14:1) (periplasm) (PLIPA1E141pp)
   H2O + Phosphatidylethanolamine (ditetradec-7-enoyl, n-C14:1) => 2-Acyl-sn-glycero-3-phosphoethanolamine (n-C14:1) + H+ + Tetradecenoate (n-C14:1)  (periplasm)
   Genes: WP_084583809.1

113. Phospholipase A1 (phosphatidylethanolamine, n-C16:0) (periplasm) (PLIPA1E160pp), EC 3.1.1.32
   H2O + Phosphatidylethanolamine (dihexadecanoyl, n-C16:0) => 2-Acyl-sn-glycero-3-phosphoethanolamine (n-C16:0) + H+ + Hexadecanoate (n-C16:0)  (periplasm)
   Genes: WP_084583809.1

114. Phospholipase A1 (phosphatidylethanolamine, n-C16:1) (periplasm) (PLIPA1E161pp)
   H2O + Phosphatidylethanolamine (dihexadec-9enoyl, n-C16:1) => 2-Acyl-sn-glycero-3-phosphoethanolamine (n-C16:1) + H+ + Hexadecenoate (n-C16:1)  (periplasm)
   Genes: WP_084583809.1

115. Phospholipase A1 (phosphatidylethanolamine, n-C18:0) (periplasm) (PLIPA1E180pp), EC 3.1.1.32
   H2O + Phosphatidylethanolamine (dioctadecanoyl, n-C18:0) => 2-Acyl-sn-glycero-3-phosphoethanolamine (n-C18:0) + H+ + Octadecanoate (n-C18:0)  (periplasm)
   Genes: WP_084583809.1

116. Phospholipase A1 (phosphatidylethanolamine, n-C18:1) (periplasm) (PLIPA1E181pp)
   H2O + Phosphatidylethanolamine (dioctadec-11-enoyl, n-C18:1) => 2-Acyl-sn-glycero-3-phosphoethanolamine (n-C18:1) + H+ + Octadecenoate (n-C18:1)  (periplasm)
   Genes: WP_084583809.1

Genes: WP_084582084.1, WP_084582392.1, WP_010543822.1, WP_084582837.1, WP_084583532.1, WP_084582361.1, WP_084583078.1, WP_084580973.1, WP_084584222.1, WP_084583241.1, WP_084583277.1, WP_084582190.1, WP_084579415.1, WP_084581995.1, WP_084583809.1, WP_084580983.1, WP_084583004.1, WP_084580981.1